XMP biosynthesis via de novo pathway in Todus mexicanus

Class: Purine metabolism. Proteins placed by automatic annotation (unreviewed entries).

Sub-pathway: XMP from IMP
Step 1 of 1: IMP dehydrogenase (EC 1.1.1.205). Genes: Impdh2 (TODMEX_R01661, A0A851D3R5)
  IMP + NAD(+) + H2O = XMP + NADH + H(+) [RHEA:11708]
